Alternate Carbon Metabolism in Microbacterium ketosireducens DSM 12510
Subsystem of EMBL GEMs Microbacterium ketosireducens DSM 12510, a genome-scale metabolic model of Microbacterium ketosireducens DSM 12510. It holds 89 reactions and 83 genes.
The model file names no subsystems; reactions are grouped by the subsystem or pathway that their identifiers have in BiGG, VMH, KEGG or MetaCyc, so a group may be only a fragment of its pathway.

1. 2hh24dd hydratase (2HH24DDH1)
   H2O + 2-Hydroxyhepta-2-4-dienedioate → 2,4-Dihydroxyhept-2-enedioate  (cytosol)
   Genes: WP_045275841.1

2. 2,4-dihydroxyhept-2-ene-1,7-dioic acid aldolase (DHEDAA), EC 4.1.2.52
   2,4-Dihydroxyhept-2-enedioate → Pyruvate + Succinic semialdehyde  (cytosol)
   Genes: WP_045275842.1

3. Methylisocitrate lyase (MCITL2), EC 4.1.3.30
   Methylisocitrate ⇌ Pyruvate + Succinate  (cytosol)
   Genes: WP_045275665.1

4. 5-dehydro-D-gluconate reductase (5DGLCNR), EC 1.1.1.69
   5-Dehydro-D-gluconate + H+ + NADPH ⇌ D-Gluconate + NADP+  (cytosol)
   Genes: WP_045275701.1

5. Gluconokinase (GNK), EC 2.7.1.12
   ATP + D-Gluconate → 6-Phospho-D-gluconate + ADP + H+  (cytosol)
   Genes: WP_045275697.1

6. N-acetylglucosamine-6-phosphate deacetylase (AGDC), EC 3.5.1.25
   N-Acetyl-D-glucosamine 6-phosphate + H2O → Acetate + D-Glucosamine 6-phosphate  (cytosol)
   Genes: WP_045275895.1

7. Glucosamine-6-phosphate deaminase (G6PDA), EC 3.5.99.6
   D-Glucosamine 6-phosphate + H2O → D-Fructose 6-phosphate + Ammonium  (cytosol)
   Genes: WP_045274152.1 or WP_045275852.1

8. D-fructose 6-phosphate phosphatase (F6PP)
   D-Fructose 6-phosphate + H2O → D-Fructose + Phosphate  (cytosol)
   Genes: WP_045276463.1

9. Hexokinase (D-fructose:ATP) (HEX7), EC 2.7.1.4
   ATP + D-Fructose → ADP + D-Fructose 6-phosphate + H+  (cytosol)
   Genes: WP_045277142.1

10. Mannitol-1-phosphate 5-dehydrogenase (M1PD), EC 1.1.1.17
   D-Mannitol 1-phosphate + NAD+ ⇌ D-Fructose 6-phosphate + H+ + NADH  (cytosol)
   Genes: WP_045275240.1

11. Mannose-6-phosphate isomerase (MAN6PI), EC 5.3.1.8
   D-Mannose 6-phosphate ⇌ D-Fructose 6-phosphate  (cytosol)
   Genes: WP_045274206.1

12. Xylose isomerase (XYLI2), EC 5.3.1.5
   D-Glucose ⇌ D-Fructose  (cytosol)
   Genes: WP_045274296.1

13. Alcohol dehydrogenase (methanol) (ALCD1), EC 1.1.1.244
   Methanol + NAD+ ⇌ Formaldehyde + H+ + NADH  (cytosol)

14. Alcohol dehydrogenase (glycerol) (ALCD19), EC 1.1.1.72
   D-Glyceraldehyde + H+ + NADH ⇌ Glycerol + NAD+  (cytosol)

15. Glycerol kinase (GLYK), EC 2.7.1.30
   ATP + Glycerol → ADP + Glycerol 3-phosphate + H+  (cytosol)
   Genes: WP_045275804.1

16. Glycerol-3-phosphate dehydrogenase (NADP) (G3PD2), EC 1.1.1.94
   Glycerol 3-phosphate + NADP+ ⇌ Dihydroxyacetone phosphate + H+ + NADPH  (cytosol)
   Genes: WP_045276269.1

17. Rhamnulose-1-phosphate aldolase (RMPA), EC 4.1.2.19
   L-Rhamnulose 1-phosphate ⇌ Dihydroxyacetone phosphate + L-Lactaldehyde  (cytosol)

18. Lactaldehyde dehydrogenase (LCADi), EC 1.2.1.22
   H2O + L-Lactaldehyde + NAD+ → 2 H+ + L-Lactate + NADH  (cytosol)
   Genes: WP_045275892.1 or WP_045276367.1 or WP_045276594.1

19. Lacaldehyde reductase (S-propane-1,2-diol forming) (LCARS), EC 1.1.1.77
   H+ + L-Lactaldehyde + NADH ⇌ (S)-Propane-1,2-diol + NAD+  (cytosol)

20. Glycerol-3-phosphatase (G3PT), EC 3.1.3.21
   Glycerol 3-phosphate + H2O → Glycerol + Phosphate  (cytosol)
   Genes: WP_045276463.1

21. Alcohol dehydrogenase (butanol) (ALCD4), EC 1.1.1, 1.1.1.-
   NAD+ + Butanol ⇌ Butanal + H+ + NADH  (cytosol)
   Genes: WP_045276367.1

22. Aldehyde dehydrogenase (butanal, NAD) (ALDD4)
   Butanal + H2O + NAD+ → Butyrate (n-C4:0) + 2 H+ + NADH  (cytosol)
   Genes: WP_045275892.1

23. Butyraldehyde:ferredoxin oxidoreductase (BUTAFDOR)
   Butanal + H2O + Ferredoxin (oxidized form 4:2) ⇌ Butyrate (n-C4:0) + 3 H+ + Ferredoxin (reduced form 4:2)  (cytosol)

24. 3-methyl-2-oxopentanoate dehydrogenase (ferredoxin) (VOR3b)
   (S)-3-Methyl-2-oxopentanoate + CoA + Ferredoxin (oxidized form 4:2) ⇌ CO2 + H+ + 2-Methylbutanoyl-CoA + Ferredoxin (reduced form 4:2)  (cytosol)

25. Aldehyde dehydrogenase (phenylacetaldehyde, NAD) (ALDD19xr), EC 1.2.1.5
   H2O + NAD+ + Phenylacetaldehyde ⇌ 2 H+ + NADH + Phenylacetic acid  (cytosol)
   Genes: WP_045274855.1

26. Aldehyde dehydrogenase (propanal, NADP) (ALDD3y)
   H2O + NADP+ + Propanal → 2 H+ + NADPH + Propionate (n-C3:0)  (cytosol)
   Genes: WP_045276594.1

27. Allantoate amidohydrolase (ALLTAMH), EC 3.5.3.9
   Allantoate + 2 H+ + 2 H2O → CO2 + 2 Ammonium + (-)-Ureidoglycolate  (cytosol)
   Genes: WP_084613358.1

28. L-arabinose isomerase (ARAI), EC 5.3.1.4
   L-Arabinose ⇌ L-Ribulose  (cytosol)
   Genes: WP_045276410.1

29. L-ribulokinase (L-ribulose) (RBK_L1), EC 2.7.1.16
   ATP + L-Ribulose → ADP + H+ + L-Ribulose 5-phosphate  (cytosol)
   Genes: WP_045276409.1

30. L-ribulose-phosphate 4-epimerase (RBP4E), EC 5.1.3.4
   L-Ribulose 5-phosphate ⇌ D-Xylulose 5-phosphate  (cytosol)
   Genes: WP_045276408.1

31. Arginine deiminase (ARGDr), EC 3.5.3.6
   L-Arginine + H2O → L-Citrulline + Ammonium  (cytosol)
   Genes: WP_084613409.1

32. 6-phospho-beta-glucosidase (BGLA1)
   H2O + 6pgg c → D-Glucose 6-phosphate + D-Glucose  (cytosol)
   Genes: WP_045275338.1

33. Phosphoglucomutase (PGMT), EC 5.4.2.5
   D-Glucose 1-phosphate ⇌ D-Glucose 6-phosphate  (cytosol)
   Genes: WP_045274616.1

34. Alpha,alpha-trehalose-phosphate synthase (UDP-forming) (TRE6PS), EC 2.4.1.15
   D-Glucose 6-phosphate + UDPglucose → H+ + Alpha,alpha'-Trehalose 6-phosphate + UDP  (cytosol)

35. Trehalose-6-phosphate hydrolase (TRE6PH), EC 3.2.1.93
   H2O + Alpha,alpha'-Trehalose 6-phosphate → D-Glucose 6-phosphate + D-Glucose  (cytosol)
   Genes: WP_045276322.1

36. 3,5-cyclic-nucleotide phosphodiesterase (CDGUNPD)
   H2O + Cyclic diguanosine monophosphate → H+ + 5-Phosphoguanylyl(3->5)guanosine  (cytosol)
   Genes: WP_045275166.1 or WP_052682433.1 or WP_084613407.1

37. Beta-fructofuranosidase (FFSD), EC 3.2.1.26
   H2O + Sucrose 6-phosphate → D-Fructose + D-Glucose 6-phosphate  (cytosol)
   Genes: WP_084613611.1

38. Fructose-1-phosphate kinase (FRUK), EC 2.7.1.56
   ATP + D-Fructose 1-phosphate → ADP + D-Fructose 1,6-bisphosphate + H+  (cytosol)
   Genes: WP_045276278.1

39. A-galactosidase (melibiose) (GALS3), EC 3.2.1.22
   H2O + Melibiose → D-Galactose + D-Glucose  (cytosol)
   Genes: WP_045276676.1 or WP_045277140.1 or WP_052682549.1

40. Galactokinase (GALKr), EC 2.7.1.6
   ATP + D-Galactose ⇌ ADP + Alpha-D-Galactose 1-phosphate + H+  (cytosol)
   Genes: WP_045274955.1 or WP_052682586.1

41. UDPglucose--hexose-1-phosphate uridylyltransferase (UGLT), EC 2.7.7.12
   Alpha-D-Galactose 1-phosphate + UDPglucose ⇌ D-Glucose 1-phosphate + UDPgalactose  (cytosol)

42. UDPglucose 4-epimerase (UDPG4E), EC 5.1.3.2
   UDPglucose ⇌ UDPgalactose  (cytosol)
   Genes: WP_045274176.1 or WP_045274956.1 or WP_045275019.1

43. Glucuronate isomerase (D-glucuronate) (GUI1), EC 5.3.1.12
   D-Glucuronate ⇌ D-Fructuronate  (cytosol)
   Genes: WP_045274502.1

44. Mannonate oxidoreductase (MANAO), EC 1.1.1.57
   D-Mannonate + NAD+ ⇌ D-Fructuronate + H+ + NADH  (cytosol)
   Genes: WP_045274526.1

45. Glucuronate isomerase (D-galacturonate) (GUI2), EC 5.3.1.12
   D-Galacturonate ⇌ D-Tagaturonate  (cytosol)
   Genes: WP_045274502.1

46. Hydroxypyruvate reductase (NADH) (HPYRRx), EC 1.1.1.81
   H+ + Hydroxypyruvate + NADH → (R)-Glycerate + NAD+  (cytosol)
   Genes: WP_045275698.1

47. L-idonate 5-dehydrogenase (IDOND), EC 1.1.1.366
   5-Dehydro-D-gluconate + H+ + NADH ⇌ L-Idonate + NAD+  (cytosol)
   Genes: WP_045275702.1

48. L-indonate 5-dehydrogenase (NADP) (IDOND2), EC 1.1.1.264
   5-Dehydro-D-gluconate + H+ + NADPH → L-Idonate + NADP+  (cytosol)
   Genes: WP_045275702.1

49. Ketoinositol reductase (INOSR)
   Myo-Inositol + NADP+ ⇌ H+ + NADPH + 2-Inosose  (cytosol)
   Genes: WP_045274190.1 or WP_045276017.1

50. B-galactosidase (LACZ), EC 3.2.1.23
   H2O + Lactose → D-Galactose + D-Glucose  (cytosol)
   Genes: WP_045274153.1 or WP_045274181.1 or WP_045274622.1 or WP_045276389.1 or WP_045277181.1 or WP_052682264.1 or WP_052682341.1

51. B-galactosidase (LACZpp), EC 3.2.1.23
   H2O + Lactose → D-Galactose + D-Glucose  (periplasm)
   Genes: WP_045277181.1

52. 2-methylcitrate synthase (MCITS), EC 2.3.3.5
   H2O + Oxaloacetate + Propanoyl-CoA → 2-Methylcitrate + CoA + H+  (cytosol)

53. 2-methylcitrate dehydratase (MCITD), EC 4.2.1.79
   2-Methylcitrate → Cis-2-Methylaconitate + H2O  (cytosol)
   Genes: WP_045275664.1

54. 2-methylisocitrate dehydratase (MICITDr), EC 4.2.1.99
   Cis-2-Methylaconitate + H2O ⇌ Methylisocitrate  (cytosol)

55. Maltodextrin glucosidase (maltoheptaose) (MLTG5), EC 3.2.1.20
   H2O + Maltoheptaose → D-Glucose + Maltohexaose  (cytosol)
   Genes: WP_045277140.1 or WP_052682549.1

56. Maltodextrin glucosidase (maltohexaose) (MLTG4), EC 3.2.1.20
   H2O + Maltohexaose → D-Glucose + Maltopentaose  (cytosol)
   Genes: WP_045277140.1 or WP_052682549.1

57. Maltodextrin glucosidase (maltopentaose) (MLTG3), EC 3.2.1.74
   H2O + Maltopentaose → D-Glucose + Maltotetraose  (cytosol)
   Genes: WP_045277140.1 or WP_052682549.1

58. Maltodextrin glucosidase (maltotetraose) (MLTG2)
   H2O + Maltotetraose → D-Glucose + Maltotriose  (cytosol)
   Genes: WP_045277140.1 or WP_052682549.1

59. Maltodextrin glucosidase (maltotriose) (MLTG1), EC 3.2.1.20
   H2O + Maltotriose → D-Glucose + Maltose  (cytosol)
   Genes: WP_045277140.1 or WP_052682549.1

60. Maltose trehalose isomerase (MTI), EC 5.4.99.16
   Trehalose ⇌ Maltose  (cytosol)
   Genes: WP_045276322.1

61. Methylmalonyl-CoA mutase (MMM2), EC 5.4.99.2
   Succinyl-CoA → (R)-Methylmalonyl-CoA  (cytosol)

62. Methylmalonyl-CoA epimerase (MME), EC 5.1.99.1
   (R)-Methylmalonyl-CoA ⇌ (S)-Methylmalonyl-CoA  (cytosol)
   Genes: WP_045277155.1

63. D-mannonate hydrolyase (MNNH), EC 4.2.1.8
   D-Mannonate → 2-Dehydro-3-deoxy-D-gluconate + H2O  (cytosol)
   Genes: WP_045274505.1

64. 2-dehydro-3-deoxygluconokinase (DDGLK), EC 2.7.1.45
   2-Dehydro-3-deoxy-D-gluconate + ATP → 2-Dehydro-3-deoxy-D-gluconate 6-phosphate + ADP + H+  (cytosol)
   Genes: WP_045276914.1

65. 2-oxopent-4-enoate hydratase (OP4ENH), EC 4.2.1.80
   H2O + 2-Oxopent-4-enoate → 4-Hydroxy-2-oxopentanoate  (cytosol)
   Genes: WP_045275841.1

66. Ring 1,2-phenylacetyl-CoA epoxidase (NADPH) (PACCOAE)
   H+ + NADPH + O2 + Phenylacetyl-CoA → H2O + NADP+ + Ring 1,2-epoxyphenylacetyl-CoA  (cytosol)
   Genes: WP_045275829.1 and WP_045275831.1 and WP_045275832.1 and WP_084613535.1 and WP_084613536.1

67. Ring 1,2-epoxyphenylacetyl-CoA isomerase (oxepin-CoA forming) (REPHACCOAI)
   Ring 1,2-epoxyphenylacetyl-CoA ⇌ 2-oxepin-2(3H)-ylideneacetyl-CoA  (cytosol)
   Genes: WP_045275639.1

68. Oxepin-CoA hydrolase/ 3-oxo-5,6-dehydrosuberyl-CoA semialdehyde dehydrogenase (NADP+) (OXCOAHDH)
   2-oxepin-2(3H)-ylideneacetyl-CoA + 2 H2O + NADP+ → 3-oxo-5,6-dehydrosuberyl-CoA + 2 H+ + NADPH  (cytosol)
   Genes: WP_045275834.1

69. 3-oxo-5,6-dehydrosuberyl-CoA thiolase (OXDHCOAT), EC 2.3.1.223
   3-oxo-5,6-dehydrosuberyl-CoA + CoA → 2,3-dehydroadipyl-CoA + Acetyl-CoA  (cytosol)
   Genes: WP_045275575.1 and WP_045275639.1

70. 2,3-dehydroadipyl-CoA hydratase (DHACOAH), EC 4.2.1.17
   2,3-dehydroadipyl-CoA + H2O ⇌ (3S)-3-Hydroxyadipyl-CoA  (cytosol)
   Genes: WP_045276844.1 or WP_084613811.1

71. 3-hydroxyadipyl-CoA dehydrogenase (NAD+) (HADPCOADH3), EC 1.1.1.35
   (3S)-3-Hydroxyadipyl-CoA + NAD+ ⇌ H+ + NADH + 3-Oxoadipyl-CoA  (cytosol)

72. Phosphoglycolate phosphatase (PGLYCP), EC 3.1.3.18
   2-Phosphoglycolate + H2O → Glycolate + Phosphate  (cytosol)
   Genes: WP_045274330.1 or WP_045276646.1 or WP_045277059.1

73. Glycolate oxidase (GLYCTO2)
   Glycolate + Ubiquinone-8 → Glyoxylate + Ubiquinol-8  (cytosol)
   Genes: WP_045276068.1

74. Glycolate oxidase (GLYCTO3)
   Glycolate + Menaquinone 8 → Glyoxylate + Menaquinol 8  (cytosol)
   Genes: WP_045276068.1

75. Glycolate oxidase (GLYCTO4)
   2-Demethylmenaquinone 8 + Glycolate → 2-Demethylmenaquinol 8 + Glyoxylate  (cytosol)
   Genes: WP_045276068.1

76. Phosphomannomutase (PMANM), EC 5.4.2.8
   D-Mannose 1-phosphate ⇌ D-Mannose 6-phosphate  (cytosol)
   Genes: WP_045275455.1 or WP_045277375.1 or WP_084613460.1

77. Mannose 6-phosphate phosphatase (MN6PP)
   H2O + D-Mannose 6-phosphate → D-Mannose + Phosphate  (cytosol)
   Genes: WP_045275314.1 or WP_045276463.1

78. Hexokinase (D-mannose:ATP) (HEX4), EC 2.7.1.7
   ATP + D-Mannose → ADP + H+ + D-Mannose 6-phosphate  (cytosol)

79. Phosphopentomutase 2 (deoxyribose) (PPM2), EC 5.4.2.7
   2-Deoxy-D-ribose 1-phosphate ⇌ 2-Deoxy-D-ribose 5-phosphate  (cytosol)

80. Deoxyribose-phosphate aldolase (DRPA), EC 4.1.2.4
   2-Deoxy-D-ribose 5-phosphate → Acetaldehyde + Glyceraldehyde 3-phosphate  (cytosol)
   Genes: WP_045276091.1 or WP_045277316.1

81. Aldehyde dehydrogenase (acetaldehyde, NAD) (ALDD2x), EC 1.2.1.5
   Acetaldehyde + H2O + NAD+ → Acetate + 2 H+ + NADH  (cytosol)
   Genes: WP_045275654.1 or WP_045275892.1 or WP_045276092.1 or WP_045276594.1

82. Aldehyde dehydrogenase (acetaldehyde, NADP) (ALDD2y), EC 1.2.1.5
   Acetaldehyde + H2O + NADP+ → Acetate + 2 H+ + NADPH  (cytosol)
   Genes: WP_045276594.1

83. L-rhamnose isomerase (RMI), EC 5.3.1.14
   L-Rhamnose ⇌ L-Rhamnulose  (cytosol)
   Genes: WP_045274935.1

84. Rhamnulokinase (RMK), EC 2.7.1.5
   ATP + L-Rhamnulose → ADP + H+ + L-Rhamnulose 1-phosphate  (cytosol)
   Genes: WP_045274932.1

85. Sucrose hydrolyzing enzyme (SUCR), EC 3.2.1.48
   H2O + Sucrose → D-Fructose + D-Glucose  (cytosol)
   Genes: WP_084613611.1

86. Xylose isomerase (XYLI1), EC 5.3.1.5
   D-Xylose ⇌ D-Xylulose  (cytosol)
   Genes: WP_045274296.1

87. Xylulokinase (XYLK), EC 2.7.1.17
   ATP + D-Xylulose → ADP + H+ + D-Xylulose 5-phosphate  (cytosol)
   Genes: WP_052682293.1

88. Ribose 5-phosphate phosphatase (R5PP)
   H2O + Alpha-D-Ribose 5-phosphate → Phosphate + D-Ribose  (cytosol)
   Genes: WP_045276463.1

89. Ribokinase (RBK), EC 2.7.1.15
   ATP + D-Ribose → ADP + H+ + Alpha-D-Ribose 5-phosphate  (cytosol)
   Genes: WP_045275111.1

Genes: WP_045275841.1, WP_045275701.1, WP_045275895.1, WP_045276367.1, WP_045274855.1, WP_045275654.1, WP_045275892.1, WP_045276092.1, WP_045276594.1, WP_084613358.1, WP_045276410.1, WP_084613409.1, WP_045275338.1, WP_045275166.1, WP_052682433.1, WP_084613407.1, WP_045276914.1, WP_045276844.1, WP_084613811.1, WP_045275842.1, WP_045276091.1, WP_045277316.1, WP_045276463.1, WP_084613611.1, WP_045276278.1, WP_045276269.1, WP_045274152.1, WP_045275852.1, WP_045274955.1, WP_052682586.1, WP_045276676.1, WP_045277140.1, WP_052682549.1, WP_045276068.1, WP_045275804.1, WP_045275697.1, WP_045274502.1, WP_045277142.1, WP_045275698.1, WP_045275702.1, WP_045274190.1, WP_045276017.1, WP_045274153.1, WP_045274181.1, WP_045274622.1, WP_045276389.1, WP_045277181.1, WP_052682264.1, WP_052682341.1, WP_045275240.1, WP_045274206.1, WP_045274526.1, WP_045275664.1, WP_045275665.1, WP_045277155.1, WP_045275314.1, WP_045274505.1, WP_045276322.1, WP_045275834.1, WP_045275575.1, WP_045275639.1, WP_045275829.1, WP_045275831.1, WP_045275832.1, WP_084613535.1, WP_084613536.1, WP_045274330.1, WP_045276646.1, WP_045277059.1, WP_045274616.1, WP_045275455.1, WP_045277375.1, WP_084613460.1, WP_045275111.1, WP_045276409.1, WP_045276408.1, WP_045274935.1, WP_045274932.1, WP_045274176.1, WP_045274956.1, WP_045275019.1, WP_045274296.1, WP_052682293.1